One subsystem of Path2Models BMID000000141923, a genome-scale metabolic model of Wolbachia sp. subsp. Drosophila simulans (strain wRi): 1 reaction and 1 gene.
The model assigns no subsystems; reactions are grouped by the KEGG pathway of their KEGG reaction, so a group may be only a fragment of its pathway. Arrows are two-way because the pipeline did not curate directions.

reaction | equation | compartment | EC | gene rule | PMID
malonyl-CoA carboxy-lyase (acetyl-CoA-forming) | H(+) + malonyl-CoA(5-) ⇌ CO(2) + acetyl-CoA(4-) | intracellular | 4.1.1.9 | WRi_002960 | -

Subsystem: beta-Alanine metabolism